Pathway: Polyketide sugar unit biosynthesis - Sulfurospirillum deleyianum
KEGG pathway sdl00523
Organism: Sulfurospirillum deleyianum (Prokaryotes > Bacteria > Campylobacterota > Sulfurospirillum)
Genes are placed on KEGG's reference pathway by orthology. The organism may not use every step.
Class: Metabolism > Metabolism of terpenoids and polyketides

## dTDP-L-Rha biosynthesis, Glc-1P => dTDP-L-Rha (module M00793, partly present)
1. D-Glucose 1-phosphate => dTDP-glucose. dTTP + D-Glucose 1-phosphate <=> Diphosphate + dTDP-glucose (R02328, EC 2.7.7.24). Catalysed by glucose-1-phosphate thymidylyltransferase: Sdel_1786, Sdel_1798.
2. dTDP-glucose => dTDP-4-oxo-6-deoxy-D-glucose. dTDP-glucose <=> dTDP-4-oxo-6-deoxy-D-glucose + H2O (R06513, EC 4.2.1.46). Catalysed by dTDP-glucose 4,6-dehydratase: Sdel_1785, Sdel_1797, Sdel_2222.
3. dTDP-4-oxo-6-deoxy-D-glucose <=> dTDP-4-dehydro-beta-L-rhamnose (R06514, EC 5.1.3.13). Catalysed by dTDP-4-dehydrorhamnose 3,5-epimerase: Sdel_1770.
4. dTDP-4-dehydro-beta-L-rhamnose => dTDP-L-rhamnose. Reaction R02777. No gene is listed for this step.
